MapMan bin: Cellular respiration > tricarboxylic acid cycle > 2-oxoglutarate dehydrogenase complex
Species: Davidia involucrata
Database: MapMan bin assignment (PLAZA 5.0)
Identifier: 2.3.4
Parent bin: Cellular respiration > tricarboxylic acid cycle
Child terms with annotated genes: Cellular respiration > tricarboxylic acid cycle > 2-oxoglutarate dehydrogenase complex > component E1 (3); Cellular respiration > tricarboxylic acid cycle > 2-oxoglutarate dehydrogenase complex > component E2 (3); Cellular respiration > tricarboxylic acid cycle > 2-oxoglutarate dehydrogenase complex > dihydrolipoamide dehydrogenase component E3 (2)

Cellular respiration > tricarboxylic acid cycle > 2-oxoglutarate dehydrogenase complex > component E1 (3):
- Dinv25981
- Dinv31427
- Dinv31428

Cellular respiration > tricarboxylic acid cycle > 2-oxoglutarate dehydrogenase complex > component E2 (3):
- Dinv13914
- Dinv20067
- Dinv40774

Cellular respiration > tricarboxylic acid cycle > 2-oxoglutarate dehydrogenase complex > dihydrolipoamide dehydrogenase component E3 (2):
Dinv17913, Dinv29547
